FMN biosynthesis in Thermococcus guaymasensis DSM 11113

Class: Cofactor biosynthesis. Proteins placed by automatic annotation (unreviewed entries).

Sub-pathway: FMN from riboflavin (CTP route)
Step 1 of 1: CTP-dependent riboflavin kinase (EC 2.7.1.161). Genes: ribK (X802_08125, A0A0X1KLJ2)
  riboflavin + CTP = CDP + FMN + H(+) [RHEA:25021]
